MapMan bin: Carbohydrate metabolism > sucrose metabolism > triose-phosphate translocation > triose phosphate:phosphate translocator
Species: Solanum lycopersicum
Database: MapMan bin assignment (MapMan store resource 539)
Identifier: 3.1.1.1
Parent bin: Carbohydrate metabolism > sucrose metabolism > triose-phosphate translocation

Genes assigned to this bin (2):
- Solyc01g010350
- Solyc10g008980
